AGORA2 Clostridium viride DSM 6836: Valerate metabolism
Organism: Clostridium viride DSM 6836
11 reactions.

reaction | equation | compartment | EC | gene rule | PMID
5HVALDH: 5-hydroxyvalerate dehydrogenase | H+ + NADH + 5-Oxopentanoate ⇌ 5-Hydroxyvalerate,5-Hydroxypentanoate + NAD+ | cytosol | - | - | -
5HVALCOAT: Acetyl-CoA:5-hydroxyvalerate CoA-transferase | 5-Hydroxyvalerate,5-Hydroxypentanoate + Acetyl-CoA → 5-Hydroxyvaleryl-CoA,5-Hydroxypentanoyl-CoA + Acetate | cytosol | - | - | -
5HVALCOADH: 5-hydroxyvaleryl-CoA dehydrogenase | 5-Hydroxyvaleryl-CoA,5-Hydroxypentanoyl-CoA + FAD ⇌ 5-Hydroxy-2-pentenoyl-CoA + FADH2 | cytosol | - | - | -
5H2PENTCOAD: 5-Hydroxy-2-pentenoyl-CoA dehydratase | 5-Hydroxy-2-pentenoyl-CoA → 2,4-Pentadienoyl-CoA + H2O | cytosol | - | - | -
24PENTDCOAR: 2,4-pentadienoyl- CoA reductase | 2,4-Pentadienoyl-CoA + H+ + NADH ⇌ 3-pentenoyl-CoA + NAD+ | cytosol | - | - | -
3PENTI: 3-pentenoyl-CoA ?½?ô3,?½?ô2-isomerase | 3-pentenoyl-CoA ⇌ 2-pentenoyl-CoA | cytosol | - | - | -
3HISOVALCOAG: 3-Hydroxyisovaleryl-CoA generation (hypothetical reaction) | 2-pentenoyl-CoA + H2O ⇌ 3-Hydroxyisovaleryl-CoA | cytosol | - | - | -
3HISOVALCOAC: 3-Hydroxyisovaleryl-CoA cleavage (hypothetical reaction) | 2 3-Hydroxyisovaleryl-CoA → Pentanoyl Coenzyme A + Acetate + H+ + Propanoyl-CoA | cytosol | - | - | -
VALCOAACCOAT: Valeryl-CoA:acetate CoA transferase | Pentanoyl Coenzyme A + Acetate → Valeric Acid + Acetyl-CoA | cytosol | - | - | -
VALCOADH: Valeryl-CoA dehydrogenase | 2-pentenoyl-CoA + 4-pentenoyl-CoA ⇌ 2,4-Pentadienoyl-CoA + Pentanoyl Coenzyme A | cytosol | - | - | -
24PENTDCOAR2: 2,4-pentadienoyl- CoA reductase | 2,4-Pentadienoyl-CoA + FADH2 ⇌ 4-pentenoyl-CoA + FAD | cytosol | - | - | -